Organism: Mesorhizobium kowhaii. Proteins placed by automatic annotation (unreviewed entries).

Sub-pathway: glutathione from L-cysteine and L-glutamate
Step 2 of 2: glutathione synthase (EC 6.3.2.3). Genes: gshB (B5V02_13350, A0A2W7CLE7), gshB (B5V02_17320, A0A2W7E426)
  gamma-L-glutamyl-L-cysteine + glycine + ATP = glutathione + ADP + phosphate + H(+) [RHEA:13557]

Pathway: glutathione biosynthesis (sulfur metabolism) in Mesorhizobium kowhaii.
